Pathway: Homologous recombination - Alteromonas algae
KEGG pathway aale03440
Organism: Alteromonas algae (Prokaryotes > Bacteria > other Gammaproteobacteria > Alteromonas)
Derived from the reference map by orthology, which does not show that the pathway is active here.
Only part of this genome's gene assignments is listed here.
Class: Genetic Information Processing > Replication and repair

Genes:
pnp (ACOJRU_09720): polyribonucleotide nucleotidyltransferase [K00962; EC 2.7.7.8]
ruvC (ACOJRU_05885): crossover junction endodeoxyribonuclease RuvC [K01159; EC 3.1.21.10]
dnaB (ACOJRU_16245): replicative DNA helicase [K02314; EC 5.6.2.3]
dnaG (ACOJRU_03025): DNA primase [K02316; EC 2.7.7.101]
polA (ACOJRU_00070): DNA polymerase I [K02335; EC 2.7.7.7]
dnaE (ACOJRU_04395): DNA polymerase III subunit alpha [K02337; EC 2.7.7.7]
dnaN (ACOJRU_00010): DNA polymerase III subunit beta [K02338; EC 2.7.7.7]
holB (ACOJRU_07625): DNA polymerase III subunit delta' [K02341; EC 2.7.7.7]
dnaX (ACOJRU_11460): DNA polymerase III subunit gamma/tau [K02343; EC 2.7.7.7]
sbcD (ACOJRU_03700): DNA repair protein SbcD/Mre11 [K03547]
recA (ACOJRU_04090): recombination protein RecA [K03553]
recD (ACOJRU_07925): exodeoxyribonuclease V alpha subunit [K03581; EC 3.1.11.5]
recB (ACOJRU_07920): exodeoxyribonuclease V beta subunit [K03582; EC 3.1.11.5]
recC (ACOJRU_07915): exodeoxyribonuclease V gamma subunit [K03583; EC 3.1.11.5]
recO (ACOJRU_03305): DNA repair protein RecO (recombination protein O) [K03584]
recN (ACOJRU_06435): DNA repair protein RecN (Recombination protein N) [K03631]
recG (ACOJRU_00725): ATP-dependent DNA helicase RecG [K03655; EC 5.6.2.4]
priA (ACOJRU_15640): primosomal protein N' (replication factor Y) (superfamily II helicase) [K04066; EC 5.6.2.4]
recJ (ACOJRU_03295): single-stranded-DNA-specific exonuclease [K07462; EC 3.1.-.-]
